MapMan bin: Chromatin organisation > nucleosome remodeling > CHD chromatin remodeling activities > CHD3-type chromatin remodeling factor (PKL/PKR)
Species: Gossypium hirsutum
Database: MapMan bin assignment (PLAZA 5.0)
Identifier: 12.4.7.2
Parent bin: Chromatin organisation > nucleosome remodeling > CHD chromatin remodeling activities

Genes assigned to this bin (6):
Gohir.A07G031300, Gohir.A12G048001, Gohir.A13G179800, Gohir.D07G035100, Gohir.D12G046800, Gohir.D13G187900
